D-tagatose 6-phosphate degradation in Metabacillus lacus

Class: Carbohydrate metabolism. Proteins placed by automatic annotation (unreviewed entries).

Sub-pathway: D-glyceraldehyde 3-phosphate and glycerone phosphate from D-tagatose 6-phosphate
Step 1 of 2: tagatose-6-phosphate kinase (EC 2.7.1.144). Genes: pfkB (GJU40_16290, A0A7X2LZQ9)
  D-tagatofuranose 6-phosphate + ATP = D-tagatofuranose 1,6-bisphosphate + ADP + H(+) [RHEA:12420]
